L-phenylalanine biosynthesis in Powellomyces hirtus

Class: Amino-acid biosynthesis. Proteins placed by automatic annotation (unreviewed entries).

Other members. Genes: PHA2 (PhCBS80983_g03672, A0A507E0L6)
